Protein families (COGs) of one pathway or functional system:

- ProB (COG0263): Glutamate 5-kinase; EC 2.7.2.11. Reaction: L-glutamate + ATP = L-glutamyl 5-phosphate + ADP. Category: Amino acid transport and metabolism. Found in 1729 of 2296 genomes (most in Gammaproteobacteria 296, Alphaproteobacteria 268, Actinomycetota 230, Betaproteobacteria 154). PDB 2W21
- ProA (COG0014): Gamma-glutamyl phosphate reductase; EC 1.2.1.41. Reaction: L-glutamate 5-semialdehyde + phosphate + NADP(+) = L-glutamyl 5-phosphate + NADPH + H(+). Category: Amino acid transport and metabolism. Found in 1721 of 2296 genomes (most in Gammaproteobacteria 295, Alphaproteobacteria 266, Actinomycetota 230, Betaproteobacteria 157). PDB 4GHK
- ProC (COG0345): Pyrroline-5-carboxylate reductase; EC 1.5.1.2. Reaction: (1) L-proline + NAD(+) = (S)-1-pyrroline-5-carboxylate + NADH + 2 H(+). (2) L-proline + NADP(+) = (S)-1-pyrroline-5-carboxylate + NADPH + 2 H(+). Category: Amino acid transport and metabolism. Found in 1957 of 2296 genomes (most in Gammaproteobacteria 311, Alphaproteobacteria 277, Actinomycetota 245, Betaproteobacteria 159). PMID:22125496;26507882. PDB 3GT0
- OCDMu (COG2423): Ornithine cyclodeaminase; EC 4.3.1.12. Reaction: L-ornithine = L-proline + NH4(+). Category: Amino acid transport and metabolism. Found in 837 of 2296 genomes (most in Alphaproteobacteria 195, Actinomycetota 110, Betaproteobacteria 89, Gammaproteobacteria 86). PDB 2I99

These groups make up the pathway or system: Proline biosynthesis.
